CMP-3-deoxy-D-manno-octulosonate biosynthesis in Kosakonia oryziphila

Class: Nucleotide-sugar biosynthesis. Proteins placed by automatic annotation (unreviewed entries).

Sub-pathway: CMP-3-deoxy-D-manno-octulosonate from 3-deoxy-D-manno-octulosonate and CTP
Step 1 of 1: 3-deoxy-manno-octulosonate cytidylyltransferase (EC 2.7.7.38). Genes: kdsB (GA0061070_101731, A0A1C4DMU0)
  3-deoxy-alpha-D-manno-oct-2-ulosonate + CTP = CMP-3-deoxy-beta-D-manno-octulosonate + diphosphate [RHEA:23448]
